# ABC transporters - Myxococcus fulvus
KEGG pathway mfb02010
Organism: Myxococcus fulvus (Prokaryotes > Bacteria > Myxococcota > Myxococcus)
Projected from a reference pathway through KEGG orthologs, so not all of it need apply to this organism.
Class: Environmental Information Processing > Membrane transport

The ATP-binding cassette (ABC) transporters form one of the largest known protein families, and are widespread in bacteria, archaea, and eukaryotes. They couple ATP hydrolysis to active transport of a wide variety of substrates such as ions, sugars, lipids, sterols, peptides, proteins, and drugs. The structure of a prokaryotic ABC transporter usually consists of three components; typically two integral membrane proteins each having six transmembrane segments, two peripheral proteins that bind and hydrolyze ATP, and a periplasmic (or lipoprotein) substrate-binding protein. Many of the genes for the three components form operons as in fact observed in many bacterial and archaeal genomes. On the other hand, in a typical eukaryotic ABC transporter, the membrane spanning protein and the ATP-binding protein are fused, forming a multi-domain protein with the membrane-spanning domain (MSD) and the nucleotide-binding domain (NBD).

[Interactions and regulation (reference wiring, genes placed by orthology)]
* Sulfate/Thiosulfate is linked to the complex of MFUL124B02_28915 [cysA] + MFUL124B02_28920 [cysW] + MFUL124B02_28925 [cysU] (relation type not given).
* Orthophosphate is linked to the complex of pstB + MFUL124B02_28795 [pstA] + MFUL124B02_28790 [pstC] + MFUL124B02_28785 [pstS] (relation type not given).
* Lipopolysaccharide is linked to the complex of MFUL124B02_27890 [wzt] + MFUL124B02_27895 [wzm] (relation type not given).
* Alkanesulfonate is linked to the complex of MFUL124B02_00295 [ssuB] + MFUL124B02_00290 [ssuC] + MFUL124B02_00285 [ssuA] (relation type not given).
* Sodium cation is linked to the complex of MFUL124B02_39405 [natA] + MFUL124B02_39400 [natB] (relation type not given).
* Fe3+ is linked to the complex of MFUL124B02_41085 [afuC]/MFUL124B02_04245 [afuC] + MFUL124B02_41080 [afuB]/MFUL124B02_04240 [afuB] + MFUL124B02_41075 [afuA]/MFUL124B02_04235 [afuA] (relation type not given).
* Molybdate is linked to the complex of MFUL124B02_38400 [modC] + MFUL124B02_38405 [modB] + MFUL124B02_38410 [modA] (relation type not given).
* Lipoprotein is linked to the complex of MFUL124B02_28485 [lolD] + MFUL124B02_28490 [lolC_E_F] (relation type not given).
* L-Arginine/L-Lysine/L-Histidine is linked to the complex of MFUL124B02_09475 [bgtA] + MFUL124B02_09470 [bgtB] (relation type not given).
* Lipopolysaccharide is linked to the complex of MFUL124B02_06215 [lptB] + MFUL124B02_18340 [lptG] + MFUL124B02_18335 [lptF] (relation type not given).
* Heme is linked to the complex of MFUL124B02_25425 [ccmA] + MFUL124B02_25430 [ccmB] + MFUL124B02_25435 [ccmC] (relation type not given).
* Maltose/Maltodextrin is linked to MFUL124B02_31835 [msmX]/MFUL124B02_41755 [msmX] (relation type not given).
* Betaine/Choline/L-Proline is linked to the complex of MFUL124B02_03315 [opuA] + MFUL124B02_03320 [opuC] (relation type not given).
* Galactose oligosaccharide/Cyclomaltodextrin/Maltodextrin is linked to the complex of MFUL124B02_31835 [msmX]/MFUL124B02_41755 [msmX] + MFUL124B02_31845 [ganQ] + MFUL124B02_31840 [cycB] (relation type not given).
* L-Valine/L-Leucine/L-Isoleucine is linked to the complex of MFUL124B02_38505 [livF]/MFUL124B02_02375 [livF] + MFUL124B02_38510 [livG]/MFUL124B02_02370 [livG] + MFUL124B02_38515 [livM]/MFUL124B02_02355 [livM] + MFUL124B02_38520 [livH]/MFUL124B02_02360 [livH] + MFUL124B02_38525 [livK]/MFUL124B02_06735 [livK]/MFUL124B02_07175 [livK] (relation type not given).
* Melibiose/Raffinose/Isomaltotriose is linked to MFUL124B02_31835 [msmX]/MFUL124B02_41755 [msmX] (relation type not given).
* Mannitol/D-Sorbitol is linked to MFUL124B02_31835 [msmX]/MFUL124B02_41755 [msmX] (relation type not given).
* D-Methionine is linked to the complex of MFUL124B02_05680 [metN] + MFUL124B02_05675 [metI] + MFUL124B02_05670 [metQ] (relation type not given).
* Sucrose/Maltose/alpha,alpha-Trehalose is linked to MFUL124B02_31835 [msmX]/MFUL124B02_41755 [msmX] (relation type not given).
* Oligopeptide is linked to the complex of MFUL124B02_12435 [oppC] + MFUL124B02_12430 [oppB] + MFUL124B02_12425 [oppA] (relation type not given).
* alpha,alpha-Trehalose/Maltose is linked to the complex of MFUL124B02_42135 [thuG] + MFUL124B02_42140 [thuF] + MFUL124B02_42150 [thuE] (relation type not given).
* Cellobiose is linked to MFUL124B02_31835 [msmX]/MFUL124B02_41755 [msmX] (relation type not given).
* alpha-1,5-L-Arabinobiose/alpha-1,5-L-Arabinotriose/alpha-1,5-L-Arabinotetraose is linked to MFUL124B02_31835 [msmX]/MFUL124B02_41755 [msmX] (relation type not given).
* Chitobiose is linked to MFUL124B02_31835 [msmX]/MFUL124B02_41755 [msmX] (relation type not given).
* Phospholipid is linked to the complex of MFUL124B02_21635 [mlaF] group (MFUL124B02_21635 [mlaF], MFUL124B02_21655 [mlaF], MFUL124B02_22665 [mlaF], MFUL124B02_41900 [mlaF], MFUL124B02_01455 [mlaF]) + MFUL124B02_21640 [mlaE] group (MFUL124B02_21640 [mlaE], MFUL124B02_21645 [mlaE], MFUL124B02_22670 [mlaE], MFUL124B02_01450 [mlaE]) + MFUL124B02_22545 [mlaC]/MFUL124B02_37785 [mlaC] + MFUL124B02_21630 [mlaD]/MFUL124B02_22660 [mlaD]/MFUL124B02_01460 [mlaD] (relation type not given).
* D-Glucose/D-Mannose is linked to MFUL124B02_31835 [msmX]/MFUL124B02_41755 [msmX] (relation type not given).
* Adenosine/Inosine/Uridine is linked to the complex of MFUL124B02_33235 [bmpA] + MFUL124B02_33250 [nupC] + MFUL124B02_33240 [nupA] + MFUL124B02_33245 [nupB] (relation type not given).
* Biotin is linked to MFUL124B02_19600 [bioY] (relation type not given).
* Biotin is linked to MFUL124B02_19600 [bioY] (relation type not given).

[Genes]
* MFUL124B02_28930: ABC transporter permease [K23163]
* MFUL124B02_28925: sulfate/thiosulfate transporter subunit [K02046]
* MFUL124B02_28920: sulfate ABC transporter permease [K02047]
* MFUL124B02_28915: sulfate ABC transporter ATP-binding protein [K02045; EC 7.3.2.3]
* MFUL124B02_00285: sulfonate ABC transporter substrate-binding protein [K15553]
* MFUL124B02_00290: sulfate ABC transporter permease [K15554]
* MFUL124B02_00295: ABC transporter [K15555; EC 7.6.2.14]
* MFUL124B02_38410: molybdenum ABC transporter substrate-binding protein [K02020]
* MFUL124B02_38405: molybdate ABC transporter permease [K02018]
* MFUL124B02_38400: molybdate ABC transporter ATP-binding protein [K02017; EC 7.3.2.5]
* MFUL124B02_41075: ABC transporter substrate-binding protein [K02012]
* MFUL124B02_04235: iron ABC transporter substrate-binding protein [K02012]
* MFUL124B02_41080: ABC transporter permease [K02011]
* MFUL124B02_04240: iron ABC transporter permease [K02011]
* MFUL124B02_41085: ABC transporter [K02010; EC 7.2.2.7]
* MFUL124B02_04245: ABC transporter [K02010; EC 7.2.2.7]
* MFUL124B02_03320: amino acid ABC transporter permease [K05845, K05846]
* MFUL124B02_03315: sulfate ABC transporter ATP-binding protein [K05847; EC 7.6.2.9]
* MFUL124B02_31835: glycerol-3-phosphate ABC transporter ATPase [K10112; EC 7.5.2.-]
* MFUL124B02_41755: ABC transporter ATPase [K10112; EC 7.5.2.-]
* MFUL124B02_31840: sugar ABC transporter substrate-binding protein [K15770, K15771]
* MFUL124B02_31845: ABC transporter [K15772]
* MFUL124B02_42150: sugar ABC transporter substrate-binding protein [K10236]
* MFUL124B02_42140: ABC transporter permease [K10237]
* MFUL124B02_42135: sugar ABC transporter permease [K10238]
* MFUL124B02_22545: organic solvent ABC transporter [K07323]
* MFUL124B02_37785: hypothetical protein [K07323]
* MFUL124B02_21630: mammalian cell entry protein [K02067]
* MFUL124B02_22660: mammalian cell entry protein [K02067]
* MFUL124B02_01460: mammalian cell entry protein [K02067]
* MFUL124B02_21640: ABC transporter permease [K02066]
* MFUL124B02_21645: hypothetical protein [K02066]
* MFUL124B02_22670: ABC transporter permease [K02066]
* MFUL124B02_01450: ABC transporter permease [K02066]
* MFUL124B02_21635: ABC transporter ATP-binding protein [K02065]
* MFUL124B02_21655: organic solvent ABC transporter ATP-binding protein [K02065]
* MFUL124B02_22665: organic solvent ABC transporter ATP-binding protein [K02065]
* MFUL124B02_41900: ABC transporter ATP-binding protein [K02065]
* MFUL124B02_01455: glycine/betaine ABC transporter ATP-binding protein [K02065]
* MFUL124B02_33235: bis(5'-nucleosyl)-tetraphosphatase [K07335]
* MFUL124B02_33245: ABC transporter permease [K23535]
* MFUL124B02_33250: ABC transporter permease [K23536]
* MFUL124B02_33240: heme ABC transporter ATP-binding protein [K23537]
* MFUL124B02_28785: phosphate-binding protein [K02040]
* MFUL124B02_28790: phosphate ABC transporter permease [K02037]
* MFUL124B02_28795: phosphate ABC transporter permease [K02038]
* pstB (MFUL124B02_28800): phosphate ABC transporter ATP-binding protein [K02036; EC 7.3.2.1]
* MFUL124B02_09470: hypothetical protein [K17062]
* MFUL124B02_09475: ABC transporter ATP-binding protein [K17063; EC 7.4.2.1]
* MFUL124B02_38525: ethanolamine utilization protein EutJ [K01999]
* MFUL124B02_06735: ethanolamine utilization protein EutJ [K01999]
* MFUL124B02_07175: ABC transporter substrate-binding protein [K01999]
* MFUL124B02_38520: ABC transporter permease [K01997]
* MFUL124B02_02360: hypothetical protein [K01997]
* MFUL124B02_38515: ABC transporter permease [K01998]
* MFUL124B02_02355: hypothetical protein [K01998]
* MFUL124B02_38510: ABC transporter [K01995]
* MFUL124B02_02370: hypothetical protein [K01995]
* MFUL124B02_38505: amino acid ABC transporter ATPase [K01996]
* MFUL124B02_02375: amino acid ABC transporter ATPase [K01996]
* MFUL124B02_05670: ABC transporter substrate-binding protein [K02073]
* MFUL124B02_05675: metal ABC transporter permease [K02072]
* MFUL124B02_05680: ABC transporter [K02071]
* MFUL124B02_12425: peptide ABC transporter substrate-binding protein [K15580]
* MFUL124B02_12430: peptide ABC transporter permease [K15581]
* MFUL124B02_12435: peptide ABC transporter permease [K15582]
* MFUL124B02_19600: biotin carboxyl carrier protein [K03523]
* MFUL124B02_27895: ABC transporter permease [K09690]
* MFUL124B02_27890: ABC transporter ATP-binding protein [K09691; EC 7.5.2.14]
* MFUL124B02_39400: sodium ABC transporter permease [K09696]
* MFUL124B02_39405: ABC transporter ATP-binding protein [K09697; EC 7.2.2.4]
* MFUL124B02_28490: multidrug ABC transporter substrate-binding protein [K09808]
* MFUL124B02_28485: ABC transporter ATP-binding protein [K09810; EC 7.6.2.-]
* MFUL124B02_25435: transcriptional regulator [K02195]
* MFUL124B02_25430: transcriptional regulator [K02194]
* MFUL124B02_25425: heme ABC exporter ATP-binding protein [K02193; EC 7.6.2.5]
* MFUL124B02_18335: permease [K07091]
* MFUL124B02_18340: hypothetical protein [K11720]
* MFUL124B02_06215: ABC transporter [K06861; EC 7.5.2.5]
* MFUL124B02_33400: ABC transporter permease [K09811]
* MFUL124B02_33405: ABC transporter [K09812]
* MFUL124B02_28420: ABC transporter permease [K11085; EC 7.5.2.6]
* MFUL124B02_04120: ABC transporter ATP-binding protein [K11085; EC 7.5.2.6]
* MFUL124B02_19470: hypothetical protein [K06160]

[Compounds on the reference map, across all species]
Orthophosphate; L-Glutamate; D-Glucose; Heme; Manganese; Glycine; Zinc cation; L-Alanine; L-Lysine; L-Aspartate; Glutathione; Sulfate; L-Arginine; L-Glutamine; L-Serine; Copper; L-Ornithine; L-Phenylalanine; Urea; Nitrite; Sucrose; sn-Glycerol 3-phosphate; D-Fructose; Oligopeptide; Dipeptide; Choline; Glycerol; Biotin; D-Ribose; L-Leucine; Putrescine; L-Histidine; myo-Inositol; N-Acetyl-D-glucosamine; L-Proline; L-Amino acid; D-Mannose; Cobalt ion; D-Xylose; L-Valine; Cellobiose; L-Threonine; Maltose; Adenosine; Lactose; Nitrate; Taurine; Riboflavin; L-Arabinose; HCO3-; Nickel; Inosine; Uridine; Spermidine; Thiosulfate; Deoxyguanosine; D-Galacturonate; Lipopolysaccharide; Thiamine; Xylitol; Guanosine; Mannitol; L-Isoleucine; 5-Aminolevulinate; Pectate; Cytidine; Carnitine; L-Cystine; Raffinose; Erythritol; Deoxyuridine; Deoxyadenosine; Betaine; D-Sorbitol; D-Methionine; Phospholipid; Deoxycytidine; Choline sulfate; Cyclomaltodextrin; alpha,alpha-Trehalose; Orthophosphoric monoester; Hydroxyproline; Inositol 1-phosphate; 4-Trimethylammoniobutanoate; 4-Amino-5-hydroxymethyl-2-methylpyrimidine; Sodium cation; Cyanate; D-Allose; Phthalate; Xylobiose; Bacitracin; Chitobiose; Nopaline; D-Rhamnose; Xanthosine; Lipoprotein; Maltotriose; Maltodextrin; Oleandomycin; Isomaltotriose; Digalacturonate; 2-Aminoethylphosphonate; Galactose oligosaccharide; Methyl beta-D-galactoside; (E)-4-(Trimethylammonio)but-2-enoate; Octopine; Ciprofloxacin; Melibiose; Deoxyinosine; Vitamin B12; Fe(III)hydroxamate; Fe(III)dicitrate; Fe-enterobactin; Molybdate; Norfloxacin; Capsular polysaccharide; Lipo-oligosaccharide; Teichoic acid; Hemine; Sparfloxacin; Moxifloxacin; Polymyxin B; Colistin sulfate; Fe2+; Fe3+; Alkanesulfonate; Coelichelin; AI-2; Mannopine; Nickel(2+); N-Formyl-4-amino-5-aminomethyl-2-methylpyrimidine; alpha-1,5-L-Arabinobiose; alpha-1,5-L-Arabinotriose; alpha-1,5-L-Arabinotetraose; Aldotetraouronic acid; Tungstate; D-Galactofuranose; S-Methyl-L-cysteine; Maltotetraose
